Organism: Sus scrofa

Ligands in cell-cell communication lists:
1. CCK (Cholecystokinin): listed by ConnectomeDB2025; inferred from the human pair; PMID 10400673, 10595537, 11300760, 9006937, 9603948

Receptor: CCKAR